Organism: Geodermatophilus aquaeductus. Proteins placed by automatic annotation (unreviewed entries).

Member: glucose-1-phosphate adenylyltransferase (EC 2.7.7.27). Genes: glgC (SAMN06273567_102269, A0A521CE56), glgC (SAMN06273567_110123, A0A521FN38)
  alpha-D-glucose 1-phosphate + ATP + H(+) = ADP-alpha-D-glucose + diphosphate [RHEA:12120]
Member: maltokinase (EC 2.7.1.175). Genes: SAMN06273567_105166 (A0A521EJ13)
  D-maltose + ATP = alpha-maltose 1-phosphate + ADP + H(+) [RHEA:31915]
Other members. Genes: glgB (SAMN06273567_105167, A0A521EJ42)

Pathway: glycogen biosynthesis (glycan biosynthesis) in Geodermatophilus aquaeductus.
